One subsystem of EMBL GEMs Oceanithermus profundus DSM 14977, a genome-scale metabolic model of Oceanithermus profundus DSM 14977: 3 reactions and 3 genes.
The model file names no subsystems; reactions are grouped by the subsystem or pathway that their identifiers have in BiGG, VMH, KEGG or MetaCyc, so a group may be only a fragment of its pathway.

1. Murein polymerizing transglycosylase
   2 Undecaprenyl-diphospho-N-acetylmuramoyl-(N-acetylglucosamine)-L-ala-D-glu-meso-2,6-diaminopimeloyl-D-ala-D-ala [cytosol] => 2 H+ [cytosol] + 2 Undecaprenyl diphosphate [cytosol] + Two linked disacharide pentapeptide murein units (uncrosslinked, middle of chain) [periplasm]
   Genes: WP_013458470.1 or WP_083804388.1

2. Murein crosslinking transpeptidase 1B:(A2pm->A2pm) (periplasm)
   Two linked disacharide pentapeptide murein units (uncrosslinked, middle of chain) => D-Alanyl-D-alanine + Two disacharide linked murein units, pentapeptide corsslinked tripeptide (A2pm->A2pm) (middle of chain)  (periplasm)
   Genes: WP_013457276.1

3. Murein L,D-carboxypeptidase (murein5px3p) (periplasm), EC 3.4.17.13
   H2O + Two disacharide linked murein units, pentapeptide corsslinked tripeptide (A2pm->A2pm) (middle of chain) => D-Alanyl-D-alanine + Two disacharide linked murein units, tripeptide crosslinked tripeptide (A2pm->A2pm) (middle of chain)  (periplasm)

Subsystem: Murein Biosynthesis